Other glycan degradation - Drosophila grimshawi
KEGG pathway dgr00511
Organism: Drosophila grimshawi (Eukaryotes > Animals > Insects > Diptera)
Derived from the reference map by orthology, which does not show that the pathway is active here.
Class: Metabolism > Glycan biosynthesis and metabolism

Genes:
6561429: beta-galactosidase [K12309; EC 3.2.1.23]
6568003: beta-galactosidase [K12309; EC 3.2.1.23]
Hexo1 (6558605): chitooligosaccharidolytic beta-N-acetylglucosaminidase [K12373; EC 3.2.1.52]
Hexo2 (6566225): chitooligosaccharidolytic beta-N-acetylglucosaminidase [K12373; EC 3.2.1.52]
6568255: hexosaminidase [K14459; EC 3.2.1.52]
6559494: probable beta-hexosaminidase fdl [K20730; EC 3.2.1.52]
alpha-Man-IIb (6562966): alpha-mannosidase 2 [K01191; EC 3.2.1.24]
LManI (6558018): lysosomal alpha-mannosidase [K12311; EC 3.2.1.24]
LManII (6566719): lysosomal alpha-mannosidase isoform X2 [K12311; EC 3.2.1.24]
6564045: beta-mannosidase [K01192; EC 3.2.1.25]
6564046: beta-mannosidase [K01192; EC 3.2.1.25]
ENGase (6565944): cytosolic endo-beta-N-acetylglucosaminidase [K01227; EC 3.2.1.96]
Fuca (6557828): putative alpha-L-fucosidase [K01206; EC 3.2.1.51]
6568928: putative N(4)-(beta-N-acetylglucosaminyl)-L-asparaginase GH22932 [K01444; EC 3.5.1.26]
6568168: lysosomal acid glucosylceramidase [K01201; EC 3.2.1.45]
6568169: lysosomal acid glucosylceramidase [K01201; EC 3.2.1.45]
6562771: non-lysosomal glucosylceramidase isoform X1 [K17108; EC 3.2.1.45]
